Glycerophospholipid metabolism in Pelagibaca bermudensis HTCC2601
Subsystem of EMBL GEMs Pelagibaca bermudensis HTCC2601, a genome-scale metabolic model of Pelagibaca bermudensis HTCC2601. It holds 109 reactions and 15 genes.
The model file names no subsystems; reactions are grouped by the subsystem or pathway that their identifiers have in BiGG, VMH, KEGG or MetaCyc, so a group may be only a fragment of its pathway.

1. 2-acyl-glycerophospho-ethanolamine acyltransferase (n-C12:0) (2AGPEAT120)
   2-Acyl-sn-glycero-3-phosphoethanolamine (n-C12:0) + ATP + Dodecanoate (n-C12:0) → AMP + Phosphatidylethanolamine (didodecanoyl, n-C12:0) + Diphosphate  (cytosol)

2. 2-acyl-glycerophospho-ethanolamine acyltransferase (n-C14:0) (2AGPEAT140)
   2-Acyl-sn-glycero-3-phosphoethanolamine (n-C14:0) + ATP + Tetradecanoate (n-C14:0) → AMP + Phosphatidylethanolamine (ditetradecanoyl, n-C14:0) + Diphosphate  (cytosol)

3. Acyl-(acyl carrier protein):phosphate acyltransferase (C12:0) (ACPPAT120)
   Dodecanoyl-ACP (n-C12:0ACP) + H+ + Phosphate → Acyl carrier protein + Dodecanoly-phosphate (n-C12:0)  (cytosol)
   Genes: plsX [WP_007800884_1] or (JF542_RS16600 [WP_007800270_1] and plsX [WP_007800884_1])

4. Acyl-phosphate:glycerol-3-phosphate acyltransferase (C12:0) (APG3PAT120)
   Dodecanoly-phosphate (n-C12:0) + Glycerol 3-phosphate → 1-dodecanoyl-sn-glycerol 3-phosphate + H+ + Phosphate  (cytosol)
   Genes: WP_007795196.1

5. 1-tetradecanoyl-sn-glycerol 3-phosphate O-acyltransferase (n-C12:0) (AGPAT120), EC 2.3.1.51
   1-dodecanoyl-sn-glycerol 3-phosphate + Dodecanoyl-ACP (n-C12:0ACP) → Acyl carrier protein + 1,2-didodecanoyl-sn-glycerol 3-phosphate  (cytosol)

6. CDP-diacylglycerol synthetase (n-C12:0) (DASYN120), EC 2.7.7.41
   CTP + H+ + 1,2-didodecanoyl-sn-glycerol 3-phosphate → CDP-1,2-didodecanoylglycerol + Diphosphate  (cytosol)
   Genes: JF542_RS03485 [WP_007800542_1]

7. Phosphatidylglycerol synthase (n-C12:0) (PGSA120), EC 2.7.8.5
   CDP-1,2-didodecanoylglycerol + Glycerol 3-phosphate → CMP + H+ + Phosphatidylglycerophosphate (didodecanoyl, n-C12:0)  (cytosol)

8. Phosphatidylglycerol phosphate phosphatase (n-C14:0) (PGPP120), EC 3.1.3.27
   H2O + Phosphatidylglycerophosphate (didodecanoyl, n-C12:0) → Phosphatidylglycerol (didodecanoyl, n-C12:0) + Phosphate  (cytosol)
   Genes: JF542_RS04645 [WP_007800986_1]

9. Acyl-(acyl carrier protein):phosphate acyltransferase (C14:0) (ACPPAT140)
   H+ + Myristoyl-ACP (n-C14:0ACP) + Phosphate → Acyl carrier protein + Tetradecanoyl-phosphate (n-C14:0)  (cytosol)
   Genes: plsX [WP_007800884_1] or (JF542_RS16600 [WP_007800270_1] and plsX [WP_007800884_1])

10. Acyl-phosphate:glycerol-3-phosphate acyltransferase (C14:0) (APG3PAT140)
   Glycerol 3-phosphate + Tetradecanoyl-phosphate (n-C14:0) → 1-tetradecanoyl-sn-glycerol 3-phosphate + H+ + Phosphate  (cytosol)
   Genes: WP_007795196.1

11. 1-tetradecanoyl-sn-glycerol 3-phosphate O-acyltransferase (n-C14:0) (AGPAT140), EC 2.3.1.51
   1-tetradecanoyl-sn-glycerol 3-phosphate + Myristoyl-ACP (n-C14:0ACP) → Acyl carrier protein + 1,2-ditetradecanoyl-sn-glycerol 3-phosphate  (cytosol)

12. CDP-diacylglycerol synthetase (n-C14:0) (DASYN140), EC 2.7.7.41
   CTP + H+ + 1,2-ditetradecanoyl-sn-glycerol 3-phosphate → CDP-1,2-ditetradecanoylglycerol + Diphosphate  (cytosol)
   Genes: JF542_RS03485 [WP_007800542_1]

13. Phosphatidylglycerol synthase (n-C14:0) (PGSA140)
   CDP-1,2-ditetradecanoylglycerol + Glycerol 3-phosphate → CMP + H+ + Phosphatidylglycerophosphate (ditetradecanoyl, n-C14:0)  (cytosol)

14. Phosphatidylglycerol phosphate phosphatase (n-C14:0) (PGPP140)
   H2O + Phosphatidylglycerophosphate (ditetradecanoyl, n-C14:0) → Phosphatidylglycerol (ditetradecanoyl, n-C14:0) + Phosphate  (cytosol)
   Genes: JF542_RS04645 [WP_007800986_1]

15. Acyl-(acyl carrier protein):phosphate acyltransferase (C14:1) (ACPPAT141)
   H+ + Phosphate + Cis-tetradec-7-enoyl-[acyl-carrier protein] (n-C14:1) → Acyl carrier protein + Tetradecanoyl-phosphate (n-C14:1)  (cytosol)
   Genes: plsX [WP_007800884_1] or (JF542_RS16600 [WP_007800270_1] and plsX [WP_007800884_1])

16. Acyl-phosphate:glycerol-3-phosphate acyltransferase (C14:1) (APG3PAT141)
   Glycerol 3-phosphate + Tetradecanoyl-phosphate (n-C14:1) → 1-tetradec-7-enoyl-sn-glycerol 3-phosphate + H+ + Phosphate  (cytosol)
   Genes: WP_007795196.1

17. 1-tetradec-7-enoyl-sn-glycerol 3-phosphate O-acyltransferase (n-C14:1) (AGPAT141), EC 2.3.1.51
   1-tetradec-7-enoyl-sn-glycerol 3-phosphate + Cis-tetradec-7-enoyl-[acyl-carrier protein] (n-C14:1) → Acyl carrier protein + 1,2-ditetradec-7-enoyl-sn-glycerol 3-phosphate  (cytosol)

18. CDP-diacylglycerol synthetase (n-C14:1) (DASYN141), EC 2.7.7.41
   CTP + H+ + 1,2-ditetradec-7-enoyl-sn-glycerol 3-phosphate → CDP-1,2-ditetradec-7-enoylglycerol + Diphosphate  (cytosol)
   Genes: JF542_RS03485 [WP_007800542_1]

19. Phosphatidylglycerol synthase (n-C14:1) (PGSA141)
   CDP-1,2-ditetradec-7-enoylglycerol + Glycerol 3-phosphate → CMP + H+ + Phosphatidylglycerophosphate (ditetradec-7-enoyl, n-C14:1)  (cytosol)

20. Phosphatidylglycerol phosphate phosphatase (n-C14:1) (PGPP141)
   H2O + Phosphatidylglycerophosphate (ditetradec-7-enoyl, n-C14:1) → Phosphatidylglycerol (ditetradec-7-enoyl, n-C14:1) + Phosphate  (cytosol)
   Genes: JF542_RS04645 [WP_007800986_1]

21. Acyl-(acyl carrier protein):phosphate acyltransferase (C16:0) (ACPPAT160)
   H+ + Palmitoyl-ACP (n-C16:0ACP) + Phosphate → Acyl carrier protein + Hexadecanoyl-phosphate (n-C16:0)  (cytosol)
   Genes: plsX [WP_007800884_1] or (JF542_RS16600 [WP_007800270_1] and plsX [WP_007800884_1])

22. Acyl-phosphate:glycerol-3-phosphate acyltransferase (C16:0) (APG3PAT160)
   Glycerol 3-phosphate + Hexadecanoyl-phosphate (n-C16:0) → 1-hexadecanoyl-sn-glycerol 3-phosphate + H+ + Phosphate  (cytosol)
   Genes: WP_007795196.1

23. 1-hexadecanoyl-sn-glycerol 3-phosphate O-acyltransferase (n-C16:0) (AGPAT160), EC 2.3.1.51
   1-hexadecanoyl-sn-glycerol 3-phosphate + Palmitoyl-ACP (n-C16:0ACP) → Acyl carrier protein + 1,2-dihexadecanoyl-sn-glycerol 3-phosphate  (cytosol)
   Genes: WP_007793493.1

24. CDP-diacylglycerol synthetase (n-C16:0) (DASYN160), EC 2.7.7.41
   CTP + H+ + 1,2-dihexadecanoyl-sn-glycerol 3-phosphate → CDP-1,2-dihexadecanoylglycerol + Diphosphate  (cytosol)
   Genes: JF542_RS03485 [WP_007800542_1]

25. Phosphatidylglycerol synthase (n-C16:0) (PGSA160), EC 2.7.8.5
   CDP-1,2-dihexadecanoylglycerol + Glycerol 3-phosphate → CMP + H+ + Phosphatidylglycerophosphate (dihexadecanoyl, n-C16:0)  (cytosol)

26. Phosphatidylglycerol phosphate phosphatase (n-C16:0) (PGPP160), EC 3.1.3.27
   H2O + Phosphatidylglycerophosphate (dihexadecanoyl, n-C16:0) → Phosphatidylglycerol (dihexadecanoyl, n-C16:0) + Phosphate  (cytosol)
   Genes: JF542_RS04645 [WP_007800986_1]

27. Phosphatidylserine syntase (n-C16:0) (PSSA160), EC 2.7.8.8
   CDP-1,2-dihexadecanoylglycerol + L-Serine → CMP + H+ + Phosphatidylserine (dihexadecanoyl, n-C16:0)  (cytosol)
   Genes: WP_007792881.1

28. Phosphatidylserine decarboxylase (n-C16:0) (PSD160), EC 4.1.1.65
   H+ + Phosphatidylserine (dihexadecanoyl, n-C16:0) → CO2 + Phosphatidylethanolamine (dihexadecanoyl, n-C16:0)  (cytosol)
   Genes: JF542_RS00485 [WP_007792878_1]

29. Acyl-(acyl carrier protein):phosphate acyltransferase (C16:1) (ACPPAT161)
   H+ + Cis-hexadec-9-enoyl-[acyl-carrier protein] (n-C16:1) + Phosphate → Acyl carrier protein + Hexadecanoyl-phosphate (n-C16:1)  (cytosol)
   Genes: plsX [WP_007800884_1] or (JF542_RS16600 [WP_007800270_1] and plsX [WP_007800884_1])

30. Acyl-phosphate:glycerol-3-phosphate acyltransferase (C16:1) (APG3PAT161)
   Glycerol 3-phosphate + Hexadecanoyl-phosphate (n-C16:1) → 1-hexadec-9-enoyl-sn-glycerol 3-phosphate + H+ + Phosphate  (cytosol)
   Genes: WP_007795196.1

31. 1-hexadec-7-enoyl-sn-glycerol 3-phosphate O-acyltransferase (n-C16:1) (AGPAT161), EC 2.3.1.51
   1-hexadec-9-enoyl-sn-glycerol 3-phosphate + Cis-hexadec-9-enoyl-[acyl-carrier protein] (n-C16:1) → Acyl carrier protein + 1,2-dihexadec-9-enoyl-sn-glycerol 3-phosphate  (cytosol)

32. CDP-diacylglycerol synthetase (n-C16:1) (DASYN161), EC 2.7.7.41
   CTP + H+ + 1,2-dihexadec-9-enoyl-sn-glycerol 3-phosphate → CDP-1,2-dihexadec-9-enoylglycerol + Diphosphate  (cytosol)
   Genes: JF542_RS03485 [WP_007800542_1]

33. Phosphatidylglycerol synthase (n-C16:1) (PGSA161), EC 2.7.8.5
   CDP-1,2-dihexadec-9-enoylglycerol + Glycerol 3-phosphate → CMP + H+ + Phosphatidylglycerophosphate (dihexadec-9-enoyl, n-C16:1)  (cytosol)

34. Phosphatidylglycerol phosphate phosphatase (n-C16:1) (PGPP161), EC 3.1.3.27
   H2O + Phosphatidylglycerophosphate (dihexadec-9-enoyl, n-C16:1) → Phosphatidylglycerol (dihexadec-9-enoyl, n-C16:1) + Phosphate  (cytosol)
   Genes: JF542_RS04645 [WP_007800986_1]

35. Phosphatidylserine syntase (n-C16:1) (PSSA161), EC 2.7.8.8
   CDP-1,2-dihexadec-9-enoylglycerol + L-Serine → CMP + H+ + Phosphatidylserine (dihexadec-9-enoyl, n-C16:1)  (cytosol)

36. Phosphatidylserine decarboxylase (n-C16:1) (PSD161), EC 4.1.1.65
   H+ + Phosphatidylserine (dihexadec-9-enoyl, n-C16:1) → CO2 + Phosphatidylethanolamine (dihexadec-9enoyl, n-C16:1)  (cytosol)

37. Acyl-(acyl carrier protein):phosphate acyltransferase (C18:0) (ACPPAT180)
   H+ + Octadecanoyl-ACP (n-C18:0ACP) + Phosphate → Acyl carrier protein + Octadecanoyl-phosphate (n-C18:0)  (cytosol)
   Genes: plsX [WP_007800884_1] or (JF542_RS16600 [WP_007800270_1] and plsX [WP_007800884_1])

38. Acyl-phosphate:glycerol-3-phosphate acyltransferase (C18:0) (APG3PAT180)
   Glycerol 3-phosphate + Octadecanoyl-phosphate (n-C18:0) → 1-octadecanoyl-sn-glycerol 3-phosphate + H+ + Phosphate  (cytosol)
   Genes: WP_007795196.1

39. 1-octadecanoyl-sn-glycerol 3-phosphate O-acyltransferase (n-C18:0) (AGPAT180), EC 2.3.1.51
   1-octadecanoyl-sn-glycerol 3-phosphate + Octadecanoyl-ACP (n-C18:0ACP) → Acyl carrier protein + 1,2-dioctadecanoyl-sn-glycerol 3-phosphate  (cytosol)

40. CDP-diacylglycerol synthetase (n-C18:0) (DASYN180), EC 2.7.7.41
   CTP + H+ + 1,2-dioctadecanoyl-sn-glycerol 3-phosphate → CDP-1,2-dioctadecanoylglycerol + Diphosphate  (cytosol)
   Genes: JF542_RS03485 [WP_007800542_1]

41. Phosphatidylglycerol synthase (n-C18:0) (PGSA180), EC 2.7.8.5
   CDP-1,2-dioctadecanoylglycerol + Glycerol 3-phosphate → CMP + H+ + Phosphatidylglycerophosphate (dioctadecanoyl, n-C18:0)  (cytosol)

42. Phosphatidylglycerol phosphate phosphatase (n-C18:0) (PGPP180), EC 3.1.3.27
   H2O + Phosphatidylglycerophosphate (dioctadecanoyl, n-C18:0) → Phosphatidylglycerol (dioctadecanoyl, n-C18:0) + Phosphate  (cytosol)
   Genes: JF542_RS04645 [WP_007800986_1]

43. Phosphatidylserine syntase (n-C18:0) (PSSA180), EC 2.7.8.8
   CDP-1,2-dioctadecanoylglycerol + L-Serine → CMP + H+ + Phosphatidylserine (dioctadecanoyl, n-C18:0)  (cytosol)
   Genes: WP_007792881.1

44. Phosphatidylserine decarboxylase (n-C18:0) (PSD180), EC 4.1.1.65
   H+ + Phosphatidylserine (dioctadecanoyl, n-C18:0) → CO2 + Phosphatidylethanolamine (dioctadecanoyl, n-C18:0)  (cytosol)
   Genes: JF542_RS00485 [WP_007792878_1]

45. Acyl-(acyl carrier protein):phosphate acyltransferase (C18:1) (ACPPAT181)
   H+ + Cis-octadec-11-enoyl-[acyl-carrier protein] (n-C18:1) + Phosphate → Acyl carrier protein + Octadecanoyl-phosphate (n-C18:1)  (cytosol)
   Genes: plsX [WP_007800884_1] or (JF542_RS16600 [WP_007800270_1] and plsX [WP_007800884_1])

46. Acyl-phosphate:glycerol-3-phosphate acyltransferase (C18:1) (APG3PAT181)
   Glycerol 3-phosphate + Octadecanoyl-phosphate (n-C18:1) → 1-octadec-11-enoyl-sn-glycerol 3-phosphate + H+ + Phosphate  (cytosol)
   Genes: WP_007795196.1

47. 1-octadec-7-enoyl-sn-glycerol 3-phosphate O-acyltransferase (n-C18:1) (AGPAT181), EC 2.3.1.51
   1-octadec-11-enoyl-sn-glycerol 3-phosphate + Cis-octadec-11-enoyl-[acyl-carrier protein] (n-C18:1) → Acyl carrier protein + 1,2-dioctadec-11-enoyl-sn-glycerol 3-phosphate  (cytosol)

48. CDP-diacylglycerol synthetase (n-C18:1) (DASYN181), EC 2.7.7.41
   CTP + H+ + 1,2-dioctadec-11-enoyl-sn-glycerol 3-phosphate → CDP-1,2-dioctadec-11-enoylglycerol + Diphosphate  (cytosol)
   Genes: JF542_RS03485 [WP_007800542_1]

49. Phosphatidylglycerol synthase (n-C18:1) (PGSA181), EC 2.7.8.5
   CDP-1,2-dioctadec-11-enoylglycerol + Glycerol 3-phosphate → CMP + H+ + Phosphatidylglycerophosphate (dioctadec-11-enoyl, n-C18:1)  (cytosol)

50. Phosphatidylglycerol phosphate phosphatase (n-C18:1) (PGPP181), EC 3.1.3.27
   H2O + Phosphatidylglycerophosphate (dioctadec-11-enoyl, n-C18:1) → Phosphatidylglycerol (dioctadec-11-enoyl, n-C18:1) + Phosphate  (cytosol)
   Genes: JF542_RS04645 [WP_007800986_1]

51. Phosphatidylserine syntase (n-C18:1) (PSSA181), EC 2.7.8.8
   CDP-1,2-dioctadec-11-enoylglycerol + L-Serine → CMP + H+ + Phosphatidylserine (dioctadec-11-enoyl, n-C18:1)  (cytosol)

52. Phosphatidylserine decarboxylase (n-C18:1) (PSD181), EC 4.1.1.65
   H+ + Phosphatidylserine (dioctadec-11-enoyl, n-C18:1) → CO2 + Phosphatidylethanolamine (dioctadec-11-enoyl, n-C18:1)  (cytosol)

53. Glycerophosphodiester phosphodiesterase (Glycerophosphocholine) (GPDDA1), EC 3.1.4.46
   Sn-Glycero-3-phosphocholine + H2O → Choline + Glycerol 3-phosphate + H+  (cytosol)
   Genes: WP_007794076.1

54. Glycerol-3-phosphate dehydrogenase (NAD) (G3PD1), EC 1.1.1.94
   Glycerol 3-phosphate + NAD+ ⇌ Dihydroxyacetone phosphate + H+ + NADH  (cytosol)
   Genes: WP_007794858.1 or WP_083793946.1

55. Glycerol-3-phosphate dehydrogenase (NADP) (G3PD2_1), EC 1.1.1.94
   Dihydroxyacetone phosphate + H+ + NADPH → Glycerol 3-phosphate + NADP+  (cytosol)
   Genes: WP_083793946.1

56. Glycerophosphodiester phosphodiesterase (Glycerophosphoserine) (GPDDA3), EC 3.1.4.46
   Glycerophosphoserine + H2O → Glycerol 3-phosphate + H+ + L-Serine  (cytosol)
   Genes: WP_007794076.1

57. Glycerophosphodiester phosphodiesterase (Glycerophosphoglycerol) (GPDDA4), EC 3.1.4.46
   Glycerophosphoglycerol + H2O → Glycerol + Glycerol 3-phosphate + H+  (cytosol)
   Genes: WP_007794076.1

58. Glycerophosphodiester phosphodiesterase (Glycerophosphoinositol) (GPDDA5), EC 3.1.4.44
   Sn-Glycero-3-phospho-1-inositol + H2O → Glycerol 3-phosphate + H+ + Myo-Inositol  (cytosol)
   Genes: WP_007794076.1

59. Lysophospholipase L2 (2-acylglycerophosphoethanolamine, n-C16:0) (LPLIPAL2E160), EC 3.1.1.5
   2-Acyl-sn-glycero-3-phosphoethanolamine (n-C16:0) + H2O → Sn-Glycero-3-phosphoethanolamine + H+ + Hexadecanoate (n-C16:0)  (cytosol)
   Genes: WP_007792397.1

60. Glycerophosphodiester phosphodiesterase (Glycerophosphoethanolamine) (GPDDA2), EC 3.1.4.46
   Sn-Glycero-3-phosphoethanolamine + H2O → Ethanolamine + Glycerol 3-phosphate + H+  (cytosol)
   Genes: WP_007794076.1

61. Lysophospholipase L2 (2-acylglycerophosphoethanolamine, n-C18:1) (LPLIPAL2E181)
   2-Acyl-sn-glycero-3-phosphoethanolamine (n-C18:1) + H2O → Sn-Glycero-3-phosphoethanolamine + H+ + Octadecenoate (n-C18:1)  (cytosol)
   Genes: WP_007792397.1

62. Phosphatidylglycerol phosphate phosphatase (periplasm, n-C14:0) (PGPP120pp), EC 3.1.3.27
   H2O + Phosphatidylglycerophosphate (didodecanoyl, n-C12:0) → Phosphatidylglycerol (didodecanoyl, n-C12:0) + Phosphate  (periplasm)
   Genes: JF542_RS04645 [WP_007800986_1]

63. Cardiolipin synthase (periplasmic, n-C12:0) (CLPNS120pp)
   2 Phosphatidylglycerol (didodecanoyl, n-C12:0) ⇌ Cardiolipin (tetradodecanoyl, n-C12:0) + Glycerol  (periplasm)
   Genes: cls [WP_007793603_1] or WP_007797520.1

64. Cardiolipin hydrolase (periplasm, n-C12:0) (CLPNH120pp)
   Cardiolipin (tetradodecanoyl, n-C12:0) + H2O → H+ + 1,2-didodecanoyl-sn-glycerol 3-phosphate + Phosphatidylglycerol (didodecanoyl, n-C12:0)  (periplasm)

65. Phospholipase A2 (phosphatidate, n-C12:0) (periplasm) (PLIPA2A120pp), EC 3.1.1.4
   H2O + 1,2-didodecanoyl-sn-glycerol 3-phosphate → 1-dodecanoyl-sn-glycerol 3-phosphate + Dodecanoate (n-C12:0) + H+  (periplasm)

66. Lysophospholipase L1 (2-acylglycerophosphotidate, n-C12:0) (periplasm) (LPLIPAL1A120pp), EC 3.1.1.5
   1-dodecanoyl-sn-glycerol 3-phosphate + H2O → Dodecanoate (n-C12:0) + Glycerol 3-phosphate + H+  (periplasm)
   Genes: WP_007795984.1

67. Phospholipase A2 (phosphatidylglycerol, n-C12:0) (periplasm) (PLIPA2G120pp)
   H2O + Phosphatidylglycerol (didodecanoyl, n-C12:0) → 1-Acyl-sn-glycero-3-phosphoglycerol (n-C12:0) + Dodecanoate (n-C12:0) + H+  (periplasm)

68. Lysophospholipase L1 (2-acylglycerophosphoglycerol, n-C12:0) (periplasm) (LPLIPAL1G120pp)
   1-Acyl-sn-glycero-3-phosphoglycerol (n-C12:0) + H2O → Dodecanoate (n-C12:0) + Glycerophosphoglycerol + H+  (periplasm)
   Genes: WP_007795984.1

69. Cardiolipin synthase (periplasmic, n-C14:0) (CLPNS140pp)
   2 Phosphatidylglycerol (ditetradecanoyl, n-C14:0) ⇌ Cardiolipin (tetratetradecanoyl, n-C14:0) + Glycerol  (periplasm)
   Genes: WP_007797520.1

70. Cardiolipin hydrolase (periplasm, n-C14:0) (CLPNH140pp)
   Cardiolipin (tetratetradecanoyl, n-C14:0) + H2O → H+ + 1,2-ditetradecanoyl-sn-glycerol 3-phosphate + Phosphatidylglycerol (ditetradecanoyl, n-C14:0)  (periplasm)

71. Phospholipase A2 (phosphatidate, n-C14:0) (periplasm) (PLIPA2A140pp), EC 3.1.1.4
   H2O + 1,2-ditetradecanoyl-sn-glycerol 3-phosphate → 1-tetradecanoyl-sn-glycerol 3-phosphate + H+ + Tetradecanoate (n-C14:0)  (periplasm)

72. Lysophospholipase L1 (2-acylglycerophosphotidate, n-C14:0) (periplasm) (LPLIPAL1A140pp), EC 3.1.1.5
   1-tetradecanoyl-sn-glycerol 3-phosphate + H2O → Glycerol 3-phosphate + H+ + Tetradecanoate (n-C14:0)  (periplasm)
   Genes: WP_007795984.1

73. Cardiolipin synthase (periplasmic, n-C14:1) (CLPNS141pp)
   2 Phosphatidylglycerol (ditetradec-7-enoyl, n-C14:1) ⇌ Cardiolipin (tetratetradec-7-enoyl, n-C14:1) + Glycerol  (periplasm)
   Genes: WP_007797520.1

74. Cardiolipin hydrolase (periplasm, n-C14:1) (CLPNH141pp)
   Cardiolipin (tetratetradec-7-enoyl, n-C14:1) + H2O → H+ + 1,2-ditetradec-7-enoyl-sn-glycerol 3-phosphate + Phosphatidylglycerol (ditetradec-7-enoyl, n-C14:1)  (periplasm)

75. Phospholipase A2 (phosphatidate, n-C14:1) (periplasm) (PLIPA2A141pp), EC 3.1.1.4
   H2O + 1,2-ditetradec-7-enoyl-sn-glycerol 3-phosphate → 1-tetradec-7-enoyl-sn-glycerol 3-phosphate + H+ + Tetradecenoate (n-C14:1)  (periplasm)

76. Lysophospholipase L1 (2-acylglycerophosphotidate, n-C14:1) (periplasm) (LPLIPAL1A141pp), EC 3.1.1.5
   1-tetradec-7-enoyl-sn-glycerol 3-phosphate + H2O → Glycerol 3-phosphate + H+ + Tetradecenoate (n-C14:1)  (periplasm)
   Genes: WP_007795984.1

77. Cardiolipin synthase (periplasmic, n-C16:0) (CLPNS160pp)
   2 Phosphatidylglycerol (dihexadecanoyl, n-C16:0) ⇌ Cardiolipin (tetrahexadecanoyl, n-C16:0) + Glycerol  (periplasm)
   Genes: cls [WP_007793603_1] or WP_007797520.1

78. Cardiolipin hydrolase (periplasm, n-C16:0) (CLPNH160pp)
   Cardiolipin (tetrahexadecanoyl, n-C16:0) + H2O → H+ + 1,2-dihexadecanoyl-sn-glycerol 3-phosphate + Phosphatidylglycerol (dihexadecanoyl, n-C16:0)  (periplasm)

79. Phospholipase A2 (phosphatidate, n-C16:0) (periplasm) (PLIPA2A160pp), EC 3.1.1.4
   H2O + 1,2-dihexadecanoyl-sn-glycerol 3-phosphate → 1-hexadecanoyl-sn-glycerol 3-phosphate + H+ + Hexadecanoate (n-C16:0)  (periplasm)

80. Lysophospholipase L1 (2-acylglycerophosphotidate, n-C16:0) (periplasm) (LPLIPAL1A160pp), EC 3.1.1.5
   1-hexadecanoyl-sn-glycerol 3-phosphate + H2O → Glycerol 3-phosphate + H+ + Hexadecanoate (n-C16:0)  (periplasm)
   Genes: WP_007795984.1

81. Cardiolipin synthase (periplasmic, n-C16:1) (CLPNS161pp)
   2 Phosphatidylglycerol (dihexadec-9-enoyl, n-C16:1) ⇌ Cardiolipin (tetrahexadec-9-enoyl, n-C16:1) + Glycerol  (periplasm)
   Genes: cls [WP_007793603_1] or WP_007797520.1

82. Cardiolipin hydrolase (periplasm, n-C16:1) (CLPNH161pp)
   Cardiolipin (tetrahexadec-9-enoyl, n-C16:1) + H2O → H+ + 1,2-dihexadec-9-enoyl-sn-glycerol 3-phosphate + Phosphatidylglycerol (dihexadec-9-enoyl, n-C16:1)  (periplasm)

83. Phospholipase A2 (phosphatidate, n-C16:1) (periplasm) (PLIPA2A161pp)
   H2O + 1,2-dihexadec-9-enoyl-sn-glycerol 3-phosphate → 1-hexadec-9-enoyl-sn-glycerol 3-phosphate + H+ + Hexadecenoate (n-C16:1)  (periplasm)

84. Lysophospholipase L1 (2-acylglycerophosphotidate, n-C16:1) (periplasm) (LPLIPAL1A161pp)
   1-hexadec-9-enoyl-sn-glycerol 3-phosphate + H2O → Glycerol 3-phosphate + H+ + Hexadecenoate (n-C16:1)  (periplasm)
   Genes: WP_007795984.1

85. Cardiolipin synthase (periplasmic, n-C18:0) (CLPNS180pp)
   2 Phosphatidylglycerol (dioctadecanoyl, n-C18:0) ⇌ Cardiolipin (tetraoctadecanoyl, n-C18:0) + Glycerol  (periplasm)
   Genes: cls [WP_007793603_1] or WP_007797520.1

86. Cardiolipin hydrolase (periplasm, n-C18:0) (CLPNH180pp)
   Cardiolipin (tetraoctadecanoyl, n-C18:0) + H2O → H+ + 1,2-dioctadecanoyl-sn-glycerol 3-phosphate + Phosphatidylglycerol (dioctadecanoyl, n-C18:0)  (periplasm)

87. Phospholipase A2 (phosphatidate, n-C18:0) (periplasm) (PLIPA2A180pp), EC 3.1.1.4
   H2O + 1,2-dioctadecanoyl-sn-glycerol 3-phosphate → 1-octadecanoyl-sn-glycerol 3-phosphate + H+ + Octadecanoate (n-C18:0)  (periplasm)

88. Lysophospholipase L1 (2-acylglycerophosphotidate, n-C18:0) (periplasm) (LPLIPAL1A180pp), EC 3.1.1.5
   1-octadecanoyl-sn-glycerol 3-phosphate + H2O → Glycerol 3-phosphate + H+ + Octadecanoate (n-C18:0)  (periplasm)
   Genes: WP_007795984.1

89. Phospholipase A2 (phosphatidylglycerol, n-C18:0) (periplasm) (PLIPA2G180pp)
   H2O + Phosphatidylglycerol (dioctadecanoyl, n-C18:0) → 1-Acyl-sn-glycero-3-phosphoglycerol (n-C18:0) + H+ + Octadecanoate (n-C18:0)  (periplasm)

90. Lysophospholipase L1 (2-acylglycerophosphoglycerol, n-C18:0) (periplasm) (LPLIPAL1G180pp)
   1-Acyl-sn-glycero-3-phosphoglycerol (n-C18:0) + H2O → Glycerophosphoglycerol + H+ + Octadecanoate (n-C18:0)  (periplasm)
   Genes: WP_007795984.1

91. Cardiolipin synthase (periplasmic, n-C18:1) (CLPNS181pp)
   2 Phosphatidylglycerol (dioctadec-11-enoyl, n-C18:1) ⇌ Cardiolipin (tetraoctadec-11-enoyl, n-C18:1) + Glycerol  (periplasm)
   Genes: cls [WP_007793603_1] or WP_007797520.1

92. Cardiolipin hydrolase (periplasm, n-C18:1) (CLPNH181pp)
   Cardiolipin (tetraoctadec-11-enoyl, n-C18:1) + H2O → H+ + 1,2-dioctadec-11-enoyl-sn-glycerol 3-phosphate + Phosphatidylglycerol (dioctadec-11-enoyl, n-C18:1)  (periplasm)

93. Phospholipase A2 (phosphatidate, n-C18:1) (periplasm) (PLIPA2A181pp)
   H2O + 1,2-dioctadec-11-enoyl-sn-glycerol 3-phosphate → 1-octadec-11-enoyl-sn-glycerol 3-phosphate + H+ + Octadecenoate (n-C18:1)  (periplasm)

94. Lysophospholipase L1 (2-acylglycerophosphotidate, n-C18:1) (periplasm) (LPLIPAL1A181pp)
   1-octadec-11-enoyl-sn-glycerol 3-phosphate + H2O → Glycerol 3-phosphate + H+ + Octadecenoate (n-C18:1)  (periplasm)
   Genes: WP_007795984.1

95. Phosphatidylglycerol phosphate phosphatase (periplasm, n-C14:0) (PGPP140pp)
   H2O + Phosphatidylglycerophosphate (ditetradecanoyl, n-C14:0) → Phosphatidylglycerol (ditetradecanoyl, n-C14:0) + Phosphate  (periplasm)
   Genes: JF542_RS04645 [WP_007800986_1]

96. Phosphatidylglycerol phosphate phosphatase (periplasm, n-C14:1) (PGPP141pp)
   H2O + Phosphatidylglycerophosphate (ditetradec-7-enoyl, n-C14:1) → Phosphatidylglycerol (ditetradec-7-enoyl, n-C14:1) + Phosphate  (periplasm)
   Genes: JF542_RS04645 [WP_007800986_1]

97. Phosphatidylglycerol phosphate phosphatase (periplasm, n-C16:0) (PGPP160pp), EC 3.1.3.27
   H2O + Phosphatidylglycerophosphate (dihexadecanoyl, n-C16:0) → Phosphatidylglycerol (dihexadecanoyl, n-C16:0) + Phosphate  (periplasm)
   Genes: JF542_RS04645 [WP_007800986_1]

98. Phosphatidylglycerol phosphate phosphatase (periplasm, n-C16:1) (PGPP161pp), EC 3.1.3.27
   H2O + Phosphatidylglycerophosphate (dihexadec-9-enoyl, n-C16:1) → Phosphatidylglycerol (dihexadec-9-enoyl, n-C16:1) + Phosphate  (periplasm)
   Genes: JF542_RS04645 [WP_007800986_1]

99. Phosphatidylglycerol phosphate phosphatase (periplasm, n-C18:0) (PGPP180pp), EC 3.1.3.27
   H2O + Phosphatidylglycerophosphate (dioctadecanoyl, n-C18:0) → Phosphatidylglycerol (dioctadecanoyl, n-C18:0) + Phosphate  (periplasm)
   Genes: JF542_RS04645 [WP_007800986_1]

100. Phosphatidylglycerol phosphate phosphatase (periplasm, n-C18:1) (PGPP181pp), EC 3.1.3.27
   H2O + Phosphatidylglycerophosphate (dioctadec-11-enoyl, n-C18:1) → Phosphatidylglycerol (dioctadec-11-enoyl, n-C18:1) + Phosphate  (periplasm)
   Genes: JF542_RS04645 [WP_007800986_1]

101. Phospholipase A1 (phosphatidylethanolamine, n-C12:0) (periplasm) (PLIPA1E120pp)
   H2O + Phosphatidylethanolamine (didodecanoyl, n-C12:0) → 2-Acyl-sn-glycero-3-phosphoethanolamine (n-C12:0) + Dodecanoate (n-C12:0) + H+  (periplasm)

102. Phospholipase A1 (phosphatidylethanolamine, n-C14:0) (periplasm) (PLIPA1E140pp)
   H2O + Phosphatidylethanolamine (ditetradecanoyl, n-C14:0) → 2-Acyl-sn-glycero-3-phosphoethanolamine (n-C14:0) + H+ + Tetradecanoate (n-C14:0)  (periplasm)

103. Phospholipase A1 (phosphatidylethanolamine, n-C18:1) (periplasm) (PLIPA1E181pp)
   H2O + Phosphatidylethanolamine (dioctadec-11-enoyl, n-C18:1) → 2-Acyl-sn-glycero-3-phosphoethanolamine (n-C18:1) + H+ + Octadecenoate (n-C18:1)  (periplasm)

104. Phospholipase A2 (phosphatidylethanolamine, n-C16:0) (periplasm) (PLIPA2E160pp)
   H2O + Phosphatidylethanolamine (dihexadecanoyl, n-C16:0) → 1-Acyl-sn-glycero-3-phosphoethanolamine (n-C16:0) + H+ + Hexadecanoate (n-C16:0)  (periplasm)

105. Lysophospholipase L1 (2-acylglycerophosphoethanolamine, n-C16:0) (periplasm) (LPLIPAL1E160pp)
   1-Acyl-sn-glycero-3-phosphoethanolamine (n-C16:0) + H2O → Sn-Glycero-3-phosphoethanolamine + H+ + Hexadecanoate (n-C16:0)  (periplasm)
   Genes: WP_007795984.1

106. Phospholipase A2 (phosphatidylethanolamine, n-C16:1) (periplasm) (PLIPA2E161pp)
   H2O + Phosphatidylethanolamine (dihexadec-9enoyl, n-C16:1) → 1-Acyl-sn-glycero-3-phosphoethanolamine (n-C16:1) + H+ + Hexadecenoate (n-C16:1)  (periplasm)

107. Lysophospholipase L1 (2-acylglycerophosphoethanolamine, n-C16:1) (periplasm) (LPLIPAL1E161pp)
   1-Acyl-sn-glycero-3-phosphoethanolamine (n-C16:1) + H2O → Sn-Glycero-3-phosphoethanolamine + H+ + Hexadecenoate (n-C16:1)  (periplasm)
   Genes: WP_007795984.1

108. Phospholipase A2 (phosphatidylethanolamine, n-C18:0) (periplasm) (PLIPA2E180pp)
   H2O + Phosphatidylethanolamine (dioctadecanoyl, n-C18:0) → 1-Acyl-sn-glycero-3-phosphoethanolamine (n-C18:0) + H+ + Octadecanoate (n-C18:0)  (periplasm)

109. Lysophospholipase L1 (2-acylglycerophosphoethanolamine, n-C18:0) (periplasm) (LPLIPAL1E180pp)
   1-Acyl-sn-glycero-3-phosphoethanolamine (n-C18:0) + H2O → Sn-Glycero-3-phosphoethanolamine + H+ + Octadecanoate (n-C18:0)  (periplasm)
   Genes: WP_007795984.1

Genes: plsX, JF542_RS16600, WP_007793493.1, WP_007795196.1, cls, WP_007797520.1, JF542_RS03485, WP_007794858.1, WP_083793946.1, WP_007794076.1, WP_007795984.1, WP_007792397.1, JF542_RS04645, JF542_RS00485, WP_007792881.1